MapMan bin: Protein modification > phosphorylation > CAMK protein kinase superfamily > SNF1-related SnRK1 kinase complex > regulatory subunit gamma
Species: Vanilla planifolia
Database: MapMan bin assignment (PLAZA 5.0)
Identifier: 18.4.5.1.3
Parent bin: Protein modification > phosphorylation > CAMK protein kinase superfamily > SNF1-related SnRK1 kinase complex

Genes assigned to this bin (4):
HPP92_003542 HPP92_007637 HPP92_003562 HPP92_008090
